Fatty acid synthesis in Kurthia massiliensis JC30
Subsystem of AGORA2 Kurthia massiliensis JC30, a genome-scale metabolic model of Kurthia massiliensis JC30, version 2.01. It holds 124 reactions and 29 genes.
Reactions are grouped by the subsystem they have in other AGORA2 strains.

1. 3-oxoacyl-[acyl-carrier-protein] synthase (n-C12:1), EC 2.3.1.41
   cis-dec-3-enoyl-[acyl-carrier protein] (n-C10:1) + H+ + Malonyl-[acyl-carrier protein] → 3-oxo-cis-dodec-5-enoyl-[acyl-carrier protein] + acyl carrier protein + CO2  (cytoplasm)

2. 3-oxoacyl-[acyl-carrier-protein] synthase (n-C16:1), EC 2.3.1.41
   H+ + Malonyl-[acyl-carrier protein] + cis-tetradec-7-enoyl-[acyl-carrier protein] (n-C14:1) → 3-oxo-cis-palm-9-eoyl-[acyl-carrier protein] + acyl carrier protein + CO2  (cytoplasm)

3. 3-oxoacyl-[acyl-carrier-protein] synthase (n-C18:1), EC 2.3.1.41
   H+ + cis-hexadec-9-enoyl-[acyl-carrier protein] (n-C16:1) + Malonyl-[acyl-carrier protein] → 3-oxo-cis-vacc-11-enoyl-[acyl-carrier protein] + acyl carrier protein + CO2  (cytoplasm)

4. 2-methylpropionyl-ACPmalonyl-[acyl-carrier-protein] C-acyltransferase (decarboxylating), EC 2.3.1.41
   2-methylpropionyl-ACP,isobutyryl-ACP + H+ + Malonyl-[acyl-carrier protein] → 4-methyl-3-oxo-pentanoyl-ACP + acyl carrier protein + CO2  (cytoplasm)
   Genes: g.23348.CDS.489 and g.23348.CDS.888
   MetaNetX MNXR47568

5. 4-methyl-3-oxo-pentanoyl-ACPNADP+ oxidoreductase, EC 1.1.1.100
   4-methyl-3-oxo-pentanoyl-ACP + H+ + NADPH ⇌ 4-methyl-3-hydroxy-pentanoyl-ACP + NADP+  (cytoplasm)
   Genes: g.23348.CDS.3023 or g.23348.CDS.2570 or g.23348.CDS.110 or g.23348.CDS.778 or g.23348.CDS.256 or g.23348.CDS.2195 or g.23348.CDS.1868
   MetaNetX MNXR27684

6. 3-methylbutanoyl-ACPmalonyl-[acyl-carrier-protein] C-acyltransferase (decarboxylating), EC 2.3.1.41
   3-methylbutanoyl-ACP,isovaleryl-ACP + H+ + Malonyl-[acyl-carrier protein] → 5-methyl-3-oxo-hexanoyl-ACP + acyl carrier protein + CO2  (cytoplasm)
   Genes: g.23348.CDS.489 and g.23348.CDS.888
   MetaNetX MNXR47561

7. 5-methyl-3-oxo-hexanoyl-ACPNADP+ oxidoreductase, EC 1.1.1.100
   5-methyl-3-oxo-hexanoyl-ACP + H+ + NADPH ⇌ 5-methyl-3-hydroxy-hexanoyl-ACP + NADP+  (cytoplasm)
   Genes: g.23348.CDS.110 or g.23348.CDS.2570 or g.23348.CDS.3023 or g.23348.CDS.256 or g.23348.CDS.778 or g.23348.CDS.2195 or g.23348.CDS.1868
   MetaNetX MNXR27659

8. 5-methyl-3-hydroxy-hexanoyl-ACP hydro-lyase, EC 4.2.1.59
   5-methyl-3-hydroxy-hexanoyl-ACP → 5-methyl-trans-hex-2-enoyl-ACP + H2O  (cytoplasm)
   MetaNetX MNXR27660

9. 5-methyl-trans-hex-2-enoyl-ACPNAD+ oxidoreductase (A-specific), EC 1.3.1.9
   5-methyl-trans-hex-2-enoyl-ACP + H+ + NADH → 5-methyl-hexanoyl-ACP + NAD+  (cytoplasm)
   Genes: g.23348.CDS.161
   MetaNetX MNXR27713

10. 5-methyl-hexanoyl-ACPmalonyl-[acyl-carrier-protein] C-acyltransferase (decarboxylating), EC 2.3.1.41
   5-methyl-hexanoyl-ACP + H+ + Malonyl-[acyl-carrier protein] → 7-methyl-3-oxo-octanoyl-ACP + acyl carrier protein + CO2  (cytoplasm)
   Genes: g.23348.CDS.888 and g.23348.CDS.489
   MetaNetX MNXR47562

11. 7-methyl-3-oxo-octanoyl-ACPNADP+ oxidoreductase, EC 1.1.1.100
   7-methyl-3-oxo-octanoyl-ACP + H+ + NADPH ⇌ 7-methyl-3-hydroxy-octanoyl-ACP + NADP+  (cytoplasm)
   Genes: g.23348.CDS.2195 or g.23348.CDS.1868 or g.23348.CDS.3023 or g.23348.CDS.2570 or g.23348.CDS.110 or g.23348.CDS.778 or g.23348.CDS.256
   MetaNetX MNXR27663

12. 7-methyl-3-hydroxy-octanoyl-ACP hydro-lyase, EC 4.2.1.59
   7-methyl-3-hydroxy-octanoyl-ACP → 7-methyl-trans-oct-2-enoyl-ACP + H2O  (cytoplasm)
   MetaNetX MNXR27664

13. 7-methyl-trans-oct-2-enoyl-ACPNAD+ oxidoreductase (A-specific), EC 1.3.1.9
   7-methyl-trans-oct-2-enoyl-ACP + H+ + NADH → 7-methyl-octanoyl-ACP + NAD+  (cytoplasm)
   Genes: g.23348.CDS.161
   MetaNetX MNXR27714

14. 7-methyl-octanoyl-ACPmalonyl-[acyl-carrier-protein] C-acyltransferase (decarboxylating), EC 2.3.1.41
   7-methyl-octanoyl-ACP + H+ + Malonyl-[acyl-carrier protein] → 9-methyl-3-oxo-decanoyl-ACP + acyl carrier protein + CO2  (cytoplasm)
   Genes: g.23348.CDS.489 and g.23348.CDS.888
   MetaNetX MNXR47563

15. 9-methyl-3-oxo-decanoyl-ACPNADP+ oxidoreductase, EC 1.1.1.100
   9-methyl-3-oxo-decanoyl-ACP + H+ + NADPH ⇌ 9-methyl-3-hydroxy-decanoyl-ACP + NADP+  (cytoplasm)
   Genes: g.23348.CDS.1868 or g.23348.CDS.2195 or g.23348.CDS.778 or g.23348.CDS.256 or g.23348.CDS.3023 or g.23348.CDS.2570 or g.23348.CDS.110
   MetaNetX MNXR27667

16. 9-methyl-3-hydroxy-decanoyl-ACP hydro-lyase, EC 4.2.1.59
   9-methyl-3-hydroxy-decanoyl-ACP → 9-methyl-trans-dec-2-enoyl-ACP + H2O  (cytoplasm)
   MetaNetX MNXR27668

17. 9-methyl-trans-dec-2-enoyl-ACPNAD+ oxidoreductase (A-specific), EC 1.3.1.9
   9-methyl-trans-dec-2-enoyl-ACP + H+ + NADH → 9-methyl-decanoyl-ACP + NAD+  (cytoplasm)
   Genes: g.23348.CDS.161
   MetaNetX MNXR27715

18. 9-methyl-decanoyl-ACPmalonyl-[acyl-carrier-protein] C-acyltransferase (decarboxylating), EC 2.3.1.41
   9-methyl-decanoyl-ACP + H+ + Malonyl-[acyl-carrier protein] → 11-methyl-3-oxo-dodecanoyl-ACP + acyl carrier protein + CO2  (cytoplasm)
   Genes: g.23348.CDS.489 and g.23348.CDS.888
   MetaNetX MNXR47564

19. 11-methyl-3-oxo-dodecanoyl-ACPNADP+ oxidoreductase, EC 1.1.1.100
   11-methyl-3-oxo-dodecanoyl-ACP + H+ + NADPH ⇌ 11-methyl-3-hydroxy-dodecanoyl-ACP + NADP+  (cytoplasm)
   Genes: g.23348.CDS.2195 or g.23348.CDS.1868 or g.23348.CDS.110 or g.23348.CDS.3023 or g.23348.CDS.2570 or g.23348.CDS.256 or g.23348.CDS.778
   MetaNetX MNXR27671

20. 11-methyl-3-hydroxy-dodecanoyl-ACP hydro-lyase, EC 4.2.1.59
   11-methyl-3-hydroxy-dodecanoyl-ACP → 11-methyl-trans-dodec-2-enoyl-ACP + H2O  (cytoplasm)
   MetaNetX MNXR27672

21. 11-methyl-trans-dodec-2-enoyl-ACPNAD+ oxidoreductase (A-specific), EC 1.3.1.9
   11-methyl-trans-dodec-2-enoyl-ACP + H+ + NADH → 11-methyl-dodecanoyl-ACP + NAD+  (cytoplasm)
   Genes: g.23348.CDS.161
   MetaNetX MNXR27716

22. 11-methyl-dodecanoyl-ACPmalonyl-[acyl-carrier-protein] C-acyltransferase (decarboxylating), EC 2.3.1.41
   11-methyl-dodecanoyl-ACP + H+ + Malonyl-[acyl-carrier protein] → 13-methyl-3-oxo-tetra-decanoyl-ACP + acyl carrier protein + CO2  (cytoplasm)
   Genes: g.23348.CDS.489 and g.23348.CDS.888
   MetaNetX MNXR47565

23. 13-methyl-3-oxo-tetra-decanoyl-ACPNADP+ oxidoreductase, EC 1.1.1.100
   13-methyl-3-oxo-tetra-decanoyl-ACP + H+ + NADPH ⇌ 13-methyl-3-hydroxy-tetra-decanoyl-ACP + NADP+  (cytoplasm)
   Genes: g.23348.CDS.778 or g.23348.CDS.256 or g.23348.CDS.3023 or g.23348.CDS.2570 or g.23348.CDS.110 or g.23348.CDS.1868 or g.23348.CDS.2195
   MetaNetX MNXR27675

24. 13-methyl-3-hydroxy-tetra-decanoyl-ACP hydro-lyase, EC 4.2.1.59
   13-methyl-3-hydroxy-tetra-decanoyl-ACP → 13-methyl-trans-tetra-dec-2-enoyl-ACP + H2O  (cytoplasm)
   MetaNetX MNXR27676

25. 13-methyl-trans-tetra-dec-2-enoyl-ACPNAD+ oxidoreductase (A-specific), EC 1.3.1.9
   13-methyl-trans-tetra-dec-2-enoyl-ACP + H+ + NADH → 13-methyl-tetra-decanoyl-ACP + NAD+  (cytoplasm)
   Genes: g.23348.CDS.161
   MetaNetX MNXR27717

26. 13-methyl-tetra-decanoyl-ACPmalonyl-[acyl-carrier-protein] C-acyltransferase (decarboxylating), EC 2.3.1.41
   13-methyl-tetra-decanoyl-ACP + H+ + Malonyl-[acyl-carrier protein] → 15-methyl-3-oxo-hexa-decanoyl-ACP + acyl carrier protein + CO2  (cytoplasm)
   Genes: g.23348.CDS.888 and g.23348.CDS.489
   MetaNetX MNXR47566

27. 15-methyl-3-oxo-hexa-decanoyl-ACPNADP+ oxidoreductase, EC 1.1.1.100
   15-methyl-3-oxo-hexa-decanoyl-ACP + H+ + NADPH ⇌ 15-methyl-3-hydroxy-hexa-decanoyl-ACP + NADP+  (cytoplasm)
   Genes: g.23348.CDS.1868 or g.23348.CDS.2195 or g.23348.CDS.778 or g.23348.CDS.256 or g.23348.CDS.3023 or g.23348.CDS.2570 or g.23348.CDS.110
   MetaNetX MNXR27679

28. 15-methyl-3-hydroxy-hexa-decanoyl-ACP hydro-lyase, EC 4.2.1.59
   15-methyl-3-hydroxy-hexa-decanoyl-ACP → 15-methyl-trans-hexa-dec-2-enoyl-ACP + H2O  (cytoplasm)
   MetaNetX MNXR27680

29. 15-methyl-trans-hexa-dec-2-enoyl-ACPNAD+ oxidoreductase (A-specific), EC 1.3.1.9
   15-methyl-trans-hexa-dec-2-enoyl-ACP + H+ + NADH → 15-methyl-hexa-decanoyl-ACP + NAD+  (cytoplasm)
   Genes: g.23348.CDS.161
   MetaNetX MNXR27718

30. 4-methyl-3-oxo-hexanoyl-ACPmalonyl-[acyl-carrier-protein] C-acyltransferase (decarboxylating), EC 2.3.1.41
   2-methylbutanoyl-ACP,2-methylbutyryl-ACP + H+ + Malonyl-[acyl-carrier protein] → 4-methyl-3-oxo-hexanoyl-ACP + acyl carrier protein + CO2  (cytoplasm)
   Genes: g.23348.CDS.489 and g.23348.CDS.888
   MetaNetX MNXR47554

31. 4-methyl-3-oxo-hexanoyl-ACPNADP+ oxidoreductase, EC 1.1.1.100
   4-methyl-3-oxo-hexanoyl-ACP + H+ + NADPH ⇌ 4-methyl-3-hydroxy-hexanoyl-ACP + NADP+  (cytoplasm)
   Genes: g.23348.CDS.1868 or g.23348.CDS.2195 or g.23348.CDS.256 or g.23348.CDS.778 or g.23348.CDS.110 or g.23348.CDS.2570 or g.23348.CDS.3023
   MetaNetX MNXR27634

32. 4-methyl-3-hydroxy-hexanoyl-ACP hydro-lyase, EC 4.2.1.59
   4-methyl-3-hydroxy-hexanoyl-ACP → 4-methyl-trans-hex-2-enoyl-ACP + H2O  (cytoplasm)
   MetaNetX MNXR27635

33. 4-methyl-trans-hex-2-enoyl-ACPNAD+ oxidoreductase (A-specific), EC 1.3.1.9
   4-methyl-trans-hex-2-enoyl-ACP + H+ + NADH → 4-methyl-hexanoyl-ACP + NAD+  (cytoplasm)
   Genes: g.23348.CDS.161
   MetaNetX MNXR27707

34. 4-methyl-hexanoyl-ACPmalonyl-[acyl-carrier-protein] C-acyltransferase (decarboxylating), EC 2.3.1.41
   4-methyl-hexanoyl-ACP + H+ + Malonyl-[acyl-carrier protein] → 6-methyl-3-oxo-octanoyl-ACP + acyl carrier protein + CO2  (cytoplasm)
   Genes: g.23348.CDS.888 and g.23348.CDS.489
   MetaNetX MNXR47555

35. 6-methyl-3-oxo-octanoyl-ACPNADP+ oxidoreductase, EC 1.1.1.100
   6-methyl-3-oxo-octanoyl-ACP + H+ + NADPH ⇌ 6-methyl-3-hydroxy-octanoyl-ACP + NADP+  (cytoplasm)
   Genes: g.23348.CDS.110 or g.23348.CDS.3023 or g.23348.CDS.2570 or g.23348.CDS.256 or g.23348.CDS.778 or g.23348.CDS.2195 or g.23348.CDS.1868
   MetaNetX MNXR27638

36. 6-methyl-3-hydroxy-octanoyl-ACP hydro-lyase, EC 4.2.1.59
   6-methyl-3-hydroxy-octanoyl-ACP → 6-methyl-trans-oct-2-enoyl-ACP + H2O  (cytoplasm)
   MetaNetX MNXR27639

37. 6-methyl-trans-oct-2-enoyl-ACPNAD+ oxidoreductase (A-specific), EC 1.3.1.9
   6-methyl-trans-oct-2-enoyl-ACP + H+ + NADH → 6-methyl-octanoyl-ACP + NAD+  (cytoplasm)
   Genes: g.23348.CDS.161
   MetaNetX MNXR27708

38. 6-methyl-octanoyl-ACPmalonyl-[acyl-carrier-protein] C-acyltransferase (decarboxylating), EC 2.3.1.41
   6-methyl-octanoyl-ACP + H+ + Malonyl-[acyl-carrier protein] → 8-methyl-3-oxo-decanoyl-ACP + acyl carrier protein + CO2  (cytoplasm)
   Genes: g.23348.CDS.888 and g.23348.CDS.489
   MetaNetX MNXR47556

39. 8-methyl-3-oxo-decanoyl-ACPNADP+ oxidoreductase, EC 1.1.1.100
   8-methyl-3-oxo-decanoyl-ACP + H+ + NADPH ⇌ 8-methyl-3-hydroxy-decanoyl-ACP + NADP+  (cytoplasm)
   Genes: g.23348.CDS.1868 or g.23348.CDS.2195 or g.23348.CDS.778 or g.23348.CDS.256 or g.23348.CDS.3023 or g.23348.CDS.2570 or g.23348.CDS.110
   MetaNetX MNXR27642

40. 8-methyl-3-hydroxy-decanoyl-ACP hydro-lyase, EC 4.2.1.59
   8-methyl-3-hydroxy-decanoyl-ACP → 8-methyl-trans-dec-2-enoyl-ACP + H2O  (cytoplasm)
   MetaNetX MNXR27643

41. 8-methyl-trans-dec-2-enoyl-ACPNAD+ oxidoreductase (A-specific), EC 1.3.1.9
   8-methyl-trans-dec-2-enoyl-ACP + H+ + NADH → 8-methyl-decanoyl-ACP + NAD+  (cytoplasm)
   Genes: g.23348.CDS.161
   MetaNetX MNXR27709

42. 8-methyl-decanoyl-ACPmalonyl-[acyl-carrier-protein] C-acyltransferase (decarboxylating), EC 2.3.1.41
   8-methyl-decanoyl-ACP + H+ + Malonyl-[acyl-carrier protein] → 10-methyl-3-oxo-dodecanoyl-ACP + acyl carrier protein + CO2  (cytoplasm)
   Genes: g.23348.CDS.489 and g.23348.CDS.888
   MetaNetX MNXR47557

43. 10-methyl-3-oxo-dodecanoyl-ACPNADP+ oxidoreductase, EC 1.1.1.100
   10-methyl-3-oxo-dodecanoyl-ACP + H+ + NADPH ⇌ 10-methyl-3-hydroxy-dodecanoyl-ACP + NADP+  (cytoplasm)
   Genes: g.23348.CDS.3023 or g.23348.CDS.2570 or g.23348.CDS.110 or g.23348.CDS.778 or g.23348.CDS.256 or g.23348.CDS.2195 or g.23348.CDS.1868
   MetaNetX MNXR27646

44. 10-methyl-3-hydroxy-dodecanoyl-ACP hydro-lyase, EC 4.2.1.59
   10-methyl-3-hydroxy-dodecanoyl-ACP → 10-methyl-trans-dodec-2-enoyl-ACP + H2O  (cytoplasm)
   MetaNetX MNXR27647

45. 10-methyl-trans-dodec-2-enoyl-ACPNAD+ oxidoreductase (A-specific), EC 1.3.1.9
   10-methyl-trans-dodec-2-enoyl-ACP + H+ + NADH → 10-methyl-dodecanoyl-ACP + NAD+  (cytoplasm)
   Genes: g.23348.CDS.161
   MetaNetX MNXR27710

46. 10-methyl-dodecanoyl-ACPmalonyl-[acyl-carrier-protein] C-acyltransferase (decarboxylating), EC 2.3.1.41
   10-methyl-dodecanoyl-ACP + H+ + Malonyl-[acyl-carrier protein] → 12-methyl-3-oxo-tetra-decanoyl-ACP + acyl carrier protein + CO2  (cytoplasm)
   Genes: g.23348.CDS.888 and g.23348.CDS.489
   MetaNetX MNXR47558

47. 12-methyl-3-oxo-tetra-decanoyl-ACPNADP+ oxidoreductase, EC 1.1.1.100
   12-methyl-3-oxo-tetra-decanoyl-ACP + H+ + NADPH ⇌ 12-methyl-3-hydroxy-tetra-decanoyl-ACP + NADP+  (cytoplasm)
   Genes: g.23348.CDS.3023 or g.23348.CDS.2570 or g.23348.CDS.110 or g.23348.CDS.778 or g.23348.CDS.256 or g.23348.CDS.2195 or g.23348.CDS.1868
   MetaNetX MNXR27650

48. 12-methyl-3-hydroxy-tetra-decanoyl-ACP hydro-lyase, EC 4.2.1.59
   12-methyl-3-hydroxy-tetra-decanoyl-ACP → 12-methyl-trans-tetra-dec-2-enoyl-ACP + H2O  (cytoplasm)
   MetaNetX MNXR27651

49. 12-methyl-trans-tetra-dec-2-enoyl-ACPNAD+ oxidoreductase (A-specific), EC 1.3.1.9
   12-methyl-trans-tetra-dec-2-enoyl-ACP + H+ + NADH → 12-methyl-tetra-decanoyl-ACP + NAD+  (cytoplasm)
   Genes: g.23348.CDS.161
   MetaNetX MNXR27711

50. 12-methyl-tetra-decanoyl-ACPmalonyl-[acyl-carrier-protein] C-acyltransferase (decarboxylating), EC 2.3.1.41
   12-methyl-tetra-decanoyl-ACP + H+ + Malonyl-[acyl-carrier protein] → 14-methyl-3-oxo-hexa-decanoyl-ACP + acyl carrier protein + CO2  (cytoplasm)
   Genes: g.23348.CDS.888 and g.23348.CDS.489
   MetaNetX MNXR47559

51. 14-methyl-3-oxo-hexa-decanoyl-ACPNADP+ oxidoreductase, EC 1.1.1.100
   14-methyl-3-oxo-hexa-decanoyl-ACP + H+ + NADPH ⇌ 14-methyl-3-hydroxy-hexa-decanoyl-ACP + NADP+  (cytoplasm)
   Genes: g.23348.CDS.2570 or g.23348.CDS.3023 or g.23348.CDS.110 or g.23348.CDS.778 or g.23348.CDS.256 or g.23348.CDS.2195 or g.23348.CDS.1868
   MetaNetX MNXR27654

52. 14-methyl-3-hydroxy-hexa-decanoyl-ACP hydro-lyase, EC 4.2.1.59
   14-methyl-3-hydroxy-hexa-decanoyl-ACP → 14-methyl-trans-hexa-dec-2-enoyl-ACP + H2O  (cytoplasm)
   MetaNetX MNXR27655

53. 14-methyl-trans-hexa-dec-2-enoyl-ACPNAD+ oxidoreductase (A-specific), EC 1.3.1.9
   14-methyl-trans-hexa-dec-2-enoyl-ACP + H+ + NADH → 14-methyl-hexa-decanoyl-ACP + NAD+  (cytoplasm)
   Genes: g.23348.CDS.161
   MetaNetX MNXR27712

54. enoyl-[acyl-carrier-protein] reductase (NADH) (n-C10:0), EC 1.3.1.9
   H+ + NADH + trans-Dec-2-enoyl-[acyl-carrier protein] → Decanoyl-ACP (n-C10:0ACP) + NAD+  (cytoplasm)
   Genes: g.23348.CDS.161
   MetaNetX MNXR68768

55. 3-oxoacyl-[acyl-carrier-protein] synthase (n-C12:0), EC 2.3.1.41
   Decanoyl-ACP (n-C10:0ACP) + H+ + Malonyl-[acyl-carrier protein] → 3-Oxododecanoyl-[acyl-carrier protein] + acyl carrier protein + CO2  (cytoplasm)
   Genes: g.23348.CDS.489 and g.23348.CDS.888
   MetaNetX MNXR81381

56. 3-oxoacyl-[acyl-carrier-protein] reductase (n-C12:0), EC 1.1.1.100
   3-Oxododecanoyl-[acyl-carrier protein] + H+ + NADPH ⇌ (R)-3-Hydroxydodecanoyl-[acyl-carrier protein] + NADP+  (cytoplasm)
   Genes: g.23348.CDS.1868 or g.23348.CDS.2195 or g.23348.CDS.778 or g.23348.CDS.256 or g.23348.CDS.2570 or g.23348.CDS.3023 or g.23348.CDS.110
   MetaNetX MNXR68184

57. 10-methyl-trans-undec-2-enoyl-ACPNAD+ oxidoreductase (A-specific), EC 1.3.1.9
   10-methyl-trans-undec-2-enoyl-ACP + H+ + NADH → 10-methyl-undecanoyl-ACP + NAD+  (cytoplasm)
   Genes: g.23348.CDS.161
   MetaNetX MNXR27722

58. 10-methyl-undecanoyl-ACPmalonyl-[acyl-carrier-protein] C-acyltransferase (decarboxylating), EC 2.3.1.41
   10-methyl-undecanoyl-ACP + H+ + Malonyl-[acyl-carrier protein] → 12-methyl-3-oxo-tridecanoyl-ACP + acyl carrier protein + CO2  (cytoplasm)
   Genes: g.23348.CDS.888 and g.23348.CDS.489
   MetaNetX MNXR47572

59. 12-methyl-3-oxo-tridecanoyl-ACPNADP+ oxidoreductase, EC 1.1.1.100
   12-methyl-3-oxo-tridecanoyl-ACP + H+ + NADPH ⇌ 12-methyl-3-hydroxy-tridecanoyl-ACP + NADP+  (cytoplasm)
   Genes: g.23348.CDS.778 or g.23348.CDS.256 or g.23348.CDS.2570 or g.23348.CDS.3023 or g.23348.CDS.110 or g.23348.CDS.1868 or g.23348.CDS.2195
   MetaNetX MNXR27700

60. enoyl-[acyl-carrier-protein] reductase (NADH) (n-C12:0), EC 1.3.1.9
   H+ + NADH + trans-Dodec-2-enoyl-[acyl-carrier protein] → Dodecanoyl-ACP (n-C12:0ACP) + NAD+  (cytoplasm)
   Genes: g.23348.CDS.161
   MetaNetX MNXR68770

61. 3-oxoacyl-[acyl-carrier-protein] synthase (n-C14:0), EC 2.3.1.41
   Dodecanoyl-ACP (n-C12:0ACP) + H+ + Malonyl-[acyl-carrier protein] → 3-Oxotetradecanoyl-[acyl-carrier protein] + acyl carrier protein + CO2  (cytoplasm)
   Genes: g.23348.CDS.888 and g.23348.CDS.489
   MetaNetX MNXR81382

62. 3-oxoacyl-[acyl-carrier-protein] reductase (n-C14:0), EC 1.1.1.100
   3-Oxotetradecanoyl-[acyl-carrier protein] + H+ + NADPH ⇌ (R)-3-Hydroxytetradecanoyl-[acyl-carrier protein] + NADP+  (cytoplasm)
   Genes: g.23348.CDS.1868 or g.23348.CDS.2195 or g.23348.CDS.778 or g.23348.CDS.256 or g.23348.CDS.2570 or g.23348.CDS.3023 or g.23348.CDS.110
   MetaNetX MNXR68185

63. enoyl-[acyl-carrier-protein] reductase (NADH) (n-C12:1), EC 1.3.1.9
   H+ + NADH + trans-3-cis-5-dodecenoyl-[acyl-carrier protein] → cis-dodec-5-enoyl-[acyl-carrier protein] (n-C12:1) + NAD+  (cytoplasm)

64. 3-oxoacyl-[acyl-carrier-protein] synthase (n-C14:1), EC 2.3.1.41
   cis-dodec-5-enoyl-[acyl-carrier protein] (n-C12:1) + H+ + Malonyl-[acyl-carrier protein] → 3-oxo-cis-myristol-7-eoyl-[acyl-carrier protein] + acyl carrier protein + CO2  (cytoplasm)

65. 12-methyl-trans-tridec-2-enoyl-ACPNAD+ oxidoreductase (A-specific), EC 1.3.1.9
   12-methyl-trans-tridec-2-enoyl-ACP + H+ + NADH → 12-methyl-tridecanoyl-ACP + NAD+  (cytoplasm)
   Genes: g.23348.CDS.161
   MetaNetX MNXR27723

66. 12-methyl-tridecanoyl-ACPmalonyl-[acyl-carrier-protein] C-acyltransferase (decarboxylating), EC 2.3.1.41
   12-methyl-tridecanoyl-ACP + H+ + Malonyl-[acyl-carrier protein] → 14-methyl-3-oxo-pentadecanoyl-ACP + acyl carrier protein + CO2  (cytoplasm)
   Genes: g.23348.CDS.489 and g.23348.CDS.888
   MetaNetX MNXR47573

67. 14-methyl-3-oxo-pentadecanoyl-ACPNADP+ oxidoreductase, EC 1.1.1.100
   14-methyl-3-oxo-pentadecanoyl-ACP + H+ + NADPH ⇌ 14-methyl-3-hydroxy-pentadecanoyl-ACP + NADP+  (cytoplasm)
   Genes: g.23348.CDS.110 or g.23348.CDS.2570 or g.23348.CDS.3023 or g.23348.CDS.256 or g.23348.CDS.778 or g.23348.CDS.2195 or g.23348.CDS.1868
   MetaNetX MNXR27704

68. enoyl-[acyl-carrier-protein] reductase (NADH) (n-C14:0), EC 1.3.1.9
   H+ + NADH + trans-Tetradec-2-enoyl-[acyl-carrier protein] → Myristoyl-ACP (n-C14:0ACP) + NAD+  (cytoplasm)
   Genes: g.23348.CDS.161
   MetaNetX MNXR68773

69. 3-oxoacyl-[acyl-carrier-protein] synthase (n-C16:0), EC 2.3.1.41
   H+ + Malonyl-[acyl-carrier protein] + Myristoyl-ACP (n-C14:0ACP) → 3-Oxohexadecanoyl-[acyl-carrier protein] + acyl carrier protein + CO2  (cytoplasm)
   Genes: g.23348.CDS.888 and g.23348.CDS.489
   MetaNetX MNXR81383

70. 3-oxoacyl-[acyl-carrier-protein] reductase (n-C16:0), EC 1.1.1.100
   3-Oxohexadecanoyl-[acyl-carrier protein] + H+ + NADPH ⇌ R-3-hydroxypalmitoyl-[acyl-carrier protein] + NADP+  (cytoplasm)
   Genes: g.23348.CDS.256 or g.23348.CDS.778 or g.23348.CDS.110 or g.23348.CDS.3023 or g.23348.CDS.2570 or g.23348.CDS.1868 or g.23348.CDS.2195
   MetaNetX MNXR68186

71. 14-methyl-trans-pentadec-2-enoyl-ACPNAD+ oxidoreductase (A-specific), EC 1.3.1.9
   14-methyl-trans-pentadec-2-enoyl-ACP + H+ + NADH → 14-methyl-pentadecanoyl-ACP + NAD+  (cytoplasm)
   Genes: g.23348.CDS.161
   MetaNetX MNXR27724

72. enoyl-[acyl-carrier-protein] reductase (NADH) (n-C16:0), EC 1.3.1.9
   H+ + NADH + trans-Hexadec-2-enoyl-[acyl-carrier protein] → NAD+ + Palmitoyl-ACP (n-C16:0ACP)  (cytoplasm)
   Genes: g.23348.CDS.161
   MetaNetX MNXR74372

73. 3-oxoacyl-[acyl-carrier-protein] synthase (n-C18:0), EC 2.3.1.41
   H+ + Malonyl-[acyl-carrier protein] + Palmitoyl-ACP (n-C16:0ACP) → 3-Oxooctadecanoyl-[acyl-carrier protein] + acyl carrier protein + CO2  (cytoplasm)
   Genes: g.23348.CDS.489 and g.23348.CDS.888
   MetaNetX MNXR79893

74. 3-oxoacyl-[acyl-carrier-protein] reductase (n-C18:0), EC 1.1.1.100
   3-Oxooctadecanoyl-[acyl-carrier protein] + H+ + NADPH ⇌ (R)-3-Hydroxyoctadecanoyl-[acyl-carrier protein] + NADP+  (cytoplasm)
   Genes: g.23348.CDS.778 or g.23348.CDS.256 or g.23348.CDS.3023 or g.23348.CDS.2570 or g.23348.CDS.110 or g.23348.CDS.1868 or g.23348.CDS.2195
   MetaNetX MNXR27735

75. enoyl-[acyl-carrier-protein] reductase (NADH) (n-C18:0), EC 1.3.1.9
   H+ + NADH + trans-octadec-2-enoyl-[acyl-carrier protein] → NAD+ + Octadecanoyl-ACP (n-C18:0ACP)  (cytoplasm)
   Genes: g.23348.CDS.161
   MetaNetX MNXR27738

76. enoyl-[acyl-carrier-protein] reductase (NADH) (n-C4:0), EC 1.3.1.9
   But-2-enoyl-[acyl-carrier protein] + H+ + NADH → Butyryl-ACP (n-C4:0ACP) + NAD+  (cytoplasm)
   Genes: g.23348.CDS.161

77. 3-oxoacyl-[acyl-carrier-protein] synthase (n-C6:0), EC 2.3.1.41
   Butyryl-ACP (n-C4:0ACP) + H+ + Malonyl-[acyl-carrier protein] → 3-Oxohexanoyl-[acyl-carrier protein] + acyl carrier protein + CO2  (cytoplasm)
   Genes: g.23348.CDS.489 and g.23348.CDS.888
   MetaNetX MNXR81385

78. 3-oxoacyl-[acyl-carrier-protein] reductase (n-C6:0), EC 1.1.1.100
   3-Oxohexanoyl-[acyl-carrier protein] + H+ + NADPH ⇌ (R)-3-Hydroxyhexanoyl-[acyl-carrier protein] + NADP+  (cytoplasm)
   Genes: g.23348.CDS.2570 or g.23348.CDS.3023 or g.23348.CDS.110 or g.23348.CDS.778 or g.23348.CDS.256 or g.23348.CDS.2195 or g.23348.CDS.1868
   MetaNetX MNXR68190

79. 4-methyl-trans-pent-2-enoyl-ACPNAD+ oxidoreductase (A-specific), EC 1.3.1.9
   4-methyl-trans-pent-2-enoyl-ACP + H+ + NADH → 4-methyl-pentanoyl-ACP + NAD+  (cytoplasm)
   Genes: g.23348.CDS.161
   MetaNetX MNXR27719

80. 4-methyl-pentanoyl-ACPmalonyl-[acyl-carrier-protein] C-acyltransferase (decarboxylating), EC 2.3.1.41
   4-methyl-pentanoyl-ACP + H+ + Malonyl-[acyl-carrier protein] → 6-methyl-3-oxo-heptanoyl-ACP + acyl carrier protein + CO2  (cytoplasm)
   Genes: g.23348.CDS.489 and g.23348.CDS.888
   MetaNetX MNXR47569

81. 6-methyl-3-oxo-heptanoyl-ACPNADP+ oxidoreductase, EC 1.1.1.100
   6-methyl-3-oxo-heptanoyl-ACP + H+ + NADPH ⇌ 6-methyl-3-hydroxy-heptanoyl-ACP + NADP+  (cytoplasm)
   Genes: g.23348.CDS.778 or g.23348.CDS.256 or g.23348.CDS.2570 or g.23348.CDS.3023 or g.23348.CDS.110 or g.23348.CDS.1868 or g.23348.CDS.2195
   MetaNetX MNXR27688

82. enoyl-[acyl-carrier-protein] reductase (NADH) (n-C6:0), EC 1.3.1.9
   H+ + NADH + trans-Hex-2-enoyl-[acyl-carrier protein] → Hexanoyl-ACP (n-C6:0ACP) + NAD+  (cytoplasm)
   Genes: g.23348.CDS.161
   MetaNetX MNXR68780

83. 3-oxoacyl-[acyl-carrier-protein] synthase (n-C8:0), EC 2.3.1.41
   H+ + Hexanoyl-ACP (n-C6:0ACP) + Malonyl-[acyl-carrier protein] → 3-Oxooctanoyl-[acyl-carrier protein] + acyl carrier protein + CO2  (cytoplasm)
   Genes: g.23348.CDS.489 and g.23348.CDS.888
   MetaNetX MNXR81386

84. 3-oxoacyl-[acyl-carrier-protein] reductase (n-C8:0), EC 1.1.1.100
   3-Oxooctanoyl-[acyl-carrier protein] + H+ + NADPH ⇌ (R)-3-Hydroxyoctanoyl-[acyl-carrier protein] + NADP+  (cytoplasm)
   Genes: g.23348.CDS.778 or g.23348.CDS.256 or g.23348.CDS.3023 or g.23348.CDS.2570 or g.23348.CDS.110 or g.23348.CDS.1868 or g.23348.CDS.2195
   MetaNetX MNXR68191

85. 6-methyl-trans-hept-2-enoyl-ACPNAD+ oxidoreductase (A-specific), EC 1.3.1.9
   6-methyl-trans-hept-2-enoyl-ACP + H+ + NADH → 6-methyl-heptanoyl-ACP + NAD+  (cytoplasm)
   Genes: g.23348.CDS.161
   MetaNetX MNXR27720

86. 6-methyl-heptanoyl-ACPmalonyl-[acyl-carrier-protein] C-acyltransferase (decarboxylating), EC 2.3.1.41
   6-methyl-heptanoyl-ACP + H+ + Malonyl-[acyl-carrier protein] → 8-methyl-3-oxo-nonanoyl-ACP + acyl carrier protein + CO2  (cytoplasm)
   Genes: g.23348.CDS.888 and g.23348.CDS.489
   MetaNetX MNXR47570

87. 8-methyl-3-oxo-nonanoyl-ACPNADP+ oxidoreductase, EC 1.1.1.100
   8-methyl-3-oxo-nonanoyl-ACP + H+ + NADPH ⇌ 8-methyl-3-hydroxy-nonanoyl-ACP + NADP+  (cytoplasm)
   Genes: g.23348.CDS.2195 or g.23348.CDS.1868 or g.23348.CDS.110 or g.23348.CDS.2570 or g.23348.CDS.3023 or g.23348.CDS.256 or g.23348.CDS.778
   MetaNetX MNXR27692

88. enoyl-[acyl-carrier-protein] reductase (NADH) (n-C8:0), EC 1.3.1.9
   H+ + NADH + trans-Oct-2-enoyl-[acyl-carrier protein] → NAD+ + Octanoyl-ACP (n-C8:0ACP)  (cytoplasm)
   Genes: g.23348.CDS.161
   MetaNetX MNXR68782

89. 3-oxoacyl-[acyl-carrier-protein] synthase (n-C10:0), EC 2.3.1.41
   H+ + Malonyl-[acyl-carrier protein] + Octanoyl-ACP (n-C8:0ACP) → 3-Oxodecanoyl-[acyl-carrier protein] + acyl carrier protein + CO2  (cytoplasm)
   Genes: g.23348.CDS.888 and g.23348.CDS.489
   MetaNetX MNXR81380

90. 3-oxoacyl-[acyl-carrier-protein] reductase (n-C10:0), EC 1.1.1.100
   3-Oxodecanoyl-[acyl-carrier protein] + H+ + NADPH ⇌ (R)-3-Hydroxydecanoyl-[acyl-carrier protein] + NADP+  (cytoplasm)
   Genes: g.23348.CDS.1868 or g.23348.CDS.2195 or g.23348.CDS.256 or g.23348.CDS.778 or g.23348.CDS.110 or g.23348.CDS.2570 or g.23348.CDS.3023
   MetaNetX MNXR68183

91. 8-methyl-trans-non-2-enoyl-ACPNAD+ oxidoreductase (A-specific), EC 1.3.1.9
   8-methyl-trans-non-2-enoyl-ACP + H+ + NADH → 8-methyl-nonanoyl-ACP + NAD+  (cytoplasm)
   Genes: g.23348.CDS.161
   MetaNetX MNXR27721

92. 8-methyl-nonanoyl-ACPmalonyl-[acyl-carrier-protein] C-acyltransferase (decarboxylating), EC 2.3.1.41
   8-methyl-nonanoyl-ACP + H+ + Malonyl-[acyl-carrier protein] → 10-methyl-3-oxo-undecanoyl-ACP + acyl carrier protein + CO2  (cytoplasm)
   Genes: g.23348.CDS.888 and g.23348.CDS.489
   MetaNetX MNXR47571

93. 10-methyl-3-oxo-undecanoyl-ACPNADP+ oxidoreductase, EC 1.1.1.100
   10-methyl-3-oxo-undecanoyl-ACP + H+ + NADPH ⇌ 10-methyl-3-hydroxy-undecanoyl-ACP + NADP+  (cytoplasm)
   Genes: g.23348.CDS.1868 or g.23348.CDS.2195 or g.23348.CDS.256 or g.23348.CDS.778 or g.23348.CDS.110 or g.23348.CDS.3023 or g.23348.CDS.2570
   MetaNetX MNXR27696

94. 3-hydroxyacyl-CoA dehydratase (3-hydroxyisobutyryl-CoA), EC 4.2.1.17
   2-Methylprop-2-enoyl-CoA + H2O → (S)-3-Hydroxyisobutyryl-CoA  (cytoplasm)
   Genes: g.23348.CDS.1478 or g.23348.CDS.2441 or g.23348.CDS.811 or g.23348.CDS.1241 or g.23348.CDS.1384
   MetaNetX MNXR32870

95. 3-hydroxyacyl-CoA ((R)-3-hydroxybutanoyl-CoA), EC 4.2.1.55
   (R)-3-hydroxybutanoyl-CoA(4-) ⇌ crotonoyl-CoA(4-) + H2O  (cytoplasm)
   Genes: g.23348.CDS.2627
   MetaNetX MNXR154

96. 3-hydroxyacyl-CoA dehydratase (3-hydroxybutanoyl-CoA), EC 4.2.1.17
   (S)-3-hydroxybutanoyl-CoA(4-) ⇌ crotonoyl-CoA(4-) + H2O  (cytoplasm)
   Genes: g.23348.CDS.1478 or g.23348.CDS.811 or g.23348.CDS.1241 or g.23348.CDS.1384 or g.23348.CDS.2441
   MetaNetX MNXR1863

97. 2-Methylprop-2-enoyl-CoA (2-Methylbut-2-enoyl-CoA), EC 4.2.1.17
   2-methylcrotonoyl-CoA(4-) + H2O ⇌ (2S,3S)-3-hydroxy-2-methylbutanoyl-CoA(4-)  (cytoplasm)
   Genes: g.23348.CDS.1478 or g.23348.CDS.2441 or g.23348.CDS.811 or g.23348.CDS.1241 or g.23348.CDS.1384 or g.23348.CDS.2289
   MetaNetX MNXR1873

98. 3-hydroxyacyl-CoA dehydrogenase (2-Methylacetoacetyl-CoA), EC 1.1.1.35
   (2S,3S)-3-hydroxy-2-methylbutanoyl-CoA(4-) + NAD+ ⇌ 2-methylacetoacetyl-CoA(4-) + H+ + NADH  (cytoplasm)
   Genes: (g.23348.CDS.2289 and (g.23348.CDS.2289 or g.23348.CDS.1199)) or g.23348.CDS.1199 or g.23348.CDS.2289
   MetaNetX MNXR2909

99. fatty-acid--CoA ligase (tetradecanoate)
   ATP + CoA + tetradecanoate (n-C14:0) ⇌ AMP + Diphosphate + Tetradecanoyl-CoA (n-C14:0CoA)  (cytoplasm)
   Genes: g.23348.CDS.1052 or g.23348.CDS.2459 or g.23348.CDS.1137 or g.23348.CDS.452 or g.23348.CDS.28 or g.23348.CDS.1834 or g.23348.CDS.1668 or g.23348.CDS.175 or g.23348.CDS.1499 or g.23348.CDS.1334 or g.23348.CDS.1379
   MetaNetX MNXR99145

100. C160 Fatty Acid Activation, EC 6.2.1.3
   ATP + CoA + Hexadecanoate (n-C16:0) → AMP + Palmitoyl-CoA (n-C16:0CoA) + Diphosphate  (cytoplasm)
   Genes: g.23348.CDS.1499 or g.23348.CDS.1379 or g.23348.CDS.1334 or g.23348.CDS.28 or g.23348.CDS.452 or g.23348.CDS.1668 or g.23348.CDS.1834 or g.23348.CDS.175 or g.23348.CDS.2459 or g.23348.CDS.1137 or g.23348.CDS.1052

101. Fatty-Acid- Coenzyme A Ligase (Hexadecenoate)
   ATP + CoA + Hexadecenoate (n-C16:1) ⇌ AMP + Hexadecenoyl-CoA (n-C16:1CoA) + Diphosphate  (cytoplasm)
   Genes: g.23348.CDS.1052 or g.23348.CDS.1137 or g.23348.CDS.2459 or g.23348.CDS.175 or g.23348.CDS.1668 or g.23348.CDS.1834 or g.23348.CDS.28 or g.23348.CDS.452 or g.23348.CDS.1334 or g.23348.CDS.1379 or g.23348.CDS.1499
   MetaNetX MNXR99156

102. C180 Fatty Acid Activation, EC 6.2.1.3
   ATP + CoA + octadecanoate (n-C18:0) → AMP + Diphosphate + Stearoyl-CoA (n-C18:0CoA)  (cytoplasm)
   Genes: g.23348.CDS.1334 or g.23348.CDS.1379 or g.23348.CDS.1499 or g.23348.CDS.175 or g.23348.CDS.1668 or g.23348.CDS.1834 or g.23348.CDS.28 or g.23348.CDS.452 or g.23348.CDS.1137 or g.23348.CDS.2459 or g.23348.CDS.1052

103. C181 Fatty Acid Activation, EC 6.2.1.3
   ATP + CoA + octadecenoate (n-C18:1) → AMP + Octadecenoyl-CoA (n-C18:1CoA) + Diphosphate  (cytoplasm)
   Genes: g.23348.CDS.1499 or g.23348.CDS.1379 or g.23348.CDS.1334 or g.23348.CDS.452 or g.23348.CDS.28 or g.23348.CDS.175 or g.23348.CDS.1834 or g.23348.CDS.1668 or g.23348.CDS.1137 or g.23348.CDS.2459 or g.23348.CDS.1052

104. fatty-acid--CoA ligase (ANTEISO15), EC 6.2.1.3
   ATP + CoA + Fatty acid (Anteiso-C15:0) ⇌ fa4coa,Anteiso-C15:0 CoA Anteisopentadecanoyl-CoA + AMP + Diphosphate  (cytoplasm)
   Genes: g.23348.CDS.1052 or g.23348.CDS.1137 or g.23348.CDS.2459 or g.23348.CDS.452 or g.23348.CDS.28 or g.23348.CDS.175 or g.23348.CDS.1834 or g.23348.CDS.1668 or g.23348.CDS.1499 or g.23348.CDS.1379 or g.23348.CDS.1334
   MetaNetX MNXR27602

105. fatty-acid--CoA ligase (ANTEISO17), EC 6.2.1.3
   ATP + CoA + Fatty acid (Anteiso-C17:0) ⇌ fa12coa,Anteiso-C17:0 CoA Anteisoheptadecanoyl-CoA + AMP + Diphosphate  (cytoplasm)
   Genes: g.23348.CDS.1379 or g.23348.CDS.1334 or g.23348.CDS.1499 or g.23348.CDS.175 or g.23348.CDS.1668 or g.23348.CDS.1834 or g.23348.CDS.28 or g.23348.CDS.452 or g.23348.CDS.1137 or g.23348.CDS.2459 or g.23348.CDS.1052
   MetaNetX MNXR27605

106. fatty-acid--CoA ligase (ISO14), EC 6.2.1.3
   ATP + CoA + Fatty acid (Iso-C14:0) ⇌ AMP + fa1coa,Iso-C14:0 CoA Isotetradecanoyl-CoA + Diphosphate  (cytoplasm)
   Genes: g.23348.CDS.1379 or g.23348.CDS.1334 or g.23348.CDS.1499 or g.23348.CDS.1834 or g.23348.CDS.1668 or g.23348.CDS.175 or g.23348.CDS.28 or g.23348.CDS.452 or g.23348.CDS.2459 or g.23348.CDS.1137 or g.23348.CDS.1052
   MetaNetX MNXR27601

107. fatty-acid--CoA ligase (ISO15), EC 6.2.1.3
   ATP + CoA + Fatty acid (Iso-C15:0) ⇌ AMP + fa3coa,Iso-C15:0 CoA Isopentadecanoyl-CoA + Diphosphate  (cytoplasm)
   Genes: g.23348.CDS.175 or g.23348.CDS.1834 or g.23348.CDS.1668 or g.23348.CDS.452 or g.23348.CDS.28 or g.23348.CDS.1334 or g.23348.CDS.1379 or g.23348.CDS.1499 or g.23348.CDS.1052 or g.23348.CDS.1137 or g.23348.CDS.2459
   MetaNetX MNXR27603

108. fatty-acid--CoA ligase (ISO16), EC 6.2.1.3
   ATP + CoA + Fatty acid (iso-C16:0) ⇌ AMP + fa6coa,Iso-C16:0 CoA Isohexadecanoyl-CoA + Diphosphate  (cytoplasm)
   Genes: g.23348.CDS.175 or g.23348.CDS.1834 or g.23348.CDS.1668 or g.23348.CDS.452 or g.23348.CDS.28 or g.23348.CDS.1334 or g.23348.CDS.1379 or g.23348.CDS.1499 or g.23348.CDS.1052 or g.23348.CDS.1137 or g.23348.CDS.2459
   MetaNetX MNXR27604

109. fatty-acid--CoA ligase (ISO17), EC 6.2.1.3
   ATP + CoA + Fatty acid (Iso-C17:0) ⇌ AMP + fa11coa, Iso-C17:0 CoA Isoheptadecanoyl-CoA + Diphosphate  (cytoplasm)
   Genes: g.23348.CDS.1052 or g.23348.CDS.1137 or g.23348.CDS.2459 or g.23348.CDS.175 or g.23348.CDS.1668 or g.23348.CDS.1834 or g.23348.CDS.452 or g.23348.CDS.28 or g.23348.CDS.1334 or g.23348.CDS.1379 or g.23348.CDS.1499
   MetaNetX MNXR27606

110. 3-hydroxyacyl-CoA dehydrogenase (acetoacetyl-CoA), EC 1.1.1.35
   Acetoacetyl-CoA + H+ + NADH ⇌ (S)-3-hydroxybutanoyl-CoA(4-) + NAD+  (cytoplasm)
   Genes: ((g.23348.CDS.2289 or g.23348.CDS.1199) and g.23348.CDS.2289) or g.23348.CDS.1199 or g.23348.CDS.2289
   MetaNetX MNXR2899

111. 3-hydroxyacyl-CoA dehydrogenase (3-oxohexanoyl-CoA), EC 1.1.1.35
   3-Oxohexanoyl-CoA + H+ + NADH ⇌ (S)-3-Hydroxyhexanoyl-CoA + NAD+  (cytoplasm)
   Genes: (g.23348.CDS.2289 and (g.23348.CDS.1199 or g.23348.CDS.2289)) or g.23348.CDS.2289 or g.23348.CDS.1199
   MetaNetX MNXR2901

112. 3-hydroxyacyl-CoA dehydrogenase (3-oxooctanoyl-CoA), EC 1.1.1.35
   3-Oxooctanoyl-CoA + H+ + NADH ⇌ (S)-3-Hydroxyoctanoyl-CoA + NAD+  (cytoplasm)
   Genes: (g.23348.CDS.2289 and (g.23348.CDS.1199 or g.23348.CDS.2289)) or g.23348.CDS.1199 or g.23348.CDS.2289
   MetaNetX MNXR2902

113. 3-hydroxyacyl-CoA dehydratase (3-hydroxyoctanoyl-CoA), EC 4.2.1.17
   (S)-3-Hydroxyoctanoyl-CoA ⇌ H2O + trans-Oct-2-enoyl-CoA  (cytoplasm)
   Genes: g.23348.CDS.2441 or g.23348.CDS.811 or g.23348.CDS.1384 or g.23348.CDS.1241 or g.23348.CDS.1478
   MetaNetX MNXR1867

114. 3-hydroxyacyl-CoA dehydrogenase (3-oxodecanoyl-CoA), EC 1.1.1.35
   3-Oxodecanoyl-CoA + H+ + NADH ⇌ (S)-3-Hydroxydecanoyl-CoA + NAD+  (cytoplasm)
   Genes: (g.23348.CDS.2289 and (g.23348.CDS.1199 or g.23348.CDS.2289)) or g.23348.CDS.2289 or g.23348.CDS.1199
   MetaNetX MNXR2903

115. 3-hydroxyacyl-CoA dehydratase (3-hydroxydecanoyl-CoA), EC 4.2.1.17
   (S)-3-Hydroxydecanoyl-CoA ⇌ trans-Dec-2-enoyl-CoA + H2O  (cytoplasm)
   Genes: g.23348.CDS.1478 or g.23348.CDS.2441 or g.23348.CDS.811 or g.23348.CDS.1241 or g.23348.CDS.1384
   MetaNetX MNXR1868

116. 3-hydroxyacyl-CoA dehydrogenase (3-oxododecanoyl-CoA), EC 1.1.1.35
   3-Oxododecanoyl-CoA + H+ + NADH ⇌ (S)-3-Hydroxydodecanoyl-CoA + NAD+  (cytoplasm)
   Genes: (g.23348.CDS.2289 and (g.23348.CDS.1199 or g.23348.CDS.2289)) or g.23348.CDS.2289 or g.23348.CDS.1199
   MetaNetX MNXR2904

117. 3-hydroxyacyl-CoA dehydratase (3-hydroxydodecanoyl-CoA), EC 4.2.1.17
   (S)-3-Hydroxydodecanoyl-CoA ⇌ trans-Dodec-2-enoyl-CoA + H2O  (cytoplasm)
   Genes: g.23348.CDS.1478 or g.23348.CDS.811 or g.23348.CDS.1241 or g.23348.CDS.1384 or g.23348.CDS.2441
   MetaNetX MNXR1869

118. 3-hydroxyacyl-CoA dehydrogenase (3-oxotetradecanoyl-CoA), EC 1.1.1.35
   3-Oxotetradecanoyl-CoA + H+ + NADH ⇌ (S)-3-Hydroxytetradecanoyl-CoA + NAD+  (cytoplasm)
   Genes: (g.23348.CDS.2289 and (g.23348.CDS.1199 or g.23348.CDS.2289)) or g.23348.CDS.2289 or g.23348.CDS.1199
   MetaNetX MNXR2905

119. 3-hydroxyacyl-CoA dehydratase (3-hydroxytetradecanoyl-CoA), EC 4.2.1.17
   (S)-3-Hydroxytetradecanoyl-CoA ⇌ H2O + trans-Tetradec-2-enoyl-CoA  (cytoplasm)
   Genes: g.23348.CDS.2441 or g.23348.CDS.811 or g.23348.CDS.1241 or g.23348.CDS.1384 or g.23348.CDS.1478
   MetaNetX MNXR1870

120. 3-hydroxyacyl-CoA dehydrogenase (3-oxohexadecanoyl-CoA), EC 1.1.1.35
   3-oxopalmitoyl-CoA(4-) + H+ + NADH ⇌ (S)-3-Hydroxyhexadecanoyl-CoA + NAD+  (cytoplasm)
   Genes: (g.23348.CDS.2289 and (g.23348.CDS.1199 or g.23348.CDS.2289)) or g.23348.CDS.2289 or g.23348.CDS.1199
   MetaNetX MNXR2906

121. 3-hydroxyacyl-CoA dehydratase (3-hydroxyhexadecanoyl-CoA), EC 4.2.1.17
   (S)-3-Hydroxyhexadecanoyl-CoA ⇌ H2O + trans-Hexadec-2-enoyl-CoA  (cytoplasm)
   Genes: g.23348.CDS.1478 or g.23348.CDS.2441 or g.23348.CDS.1384 or g.23348.CDS.1241 or g.23348.CDS.811
   MetaNetX MNXR1871

122. 3-hydroxyadipyl-CoA dehydrogenase (NADH), EC 1.1.1.35
   (3S)-3-Hydroxyadipyl-CoA + NAD+ → H+ + NADH + 3-Oxoadipyl-CoA  (cytoplasm)
   Genes: (g.23348.CDS.2289 and (g.23348.CDS.1199 or g.23348.CDS.2289)) or g.23348.CDS.1199 or g.23348.CDS.2289
   MetaNetX MNXR60328

123. beta-ketoacyl-ACP synthase, EC 2.3.1.41
   Acetyl-ACP + H+ + Malonyl-[acyl-carrier protein] → acyl carrier protein + Acetoacetyl-ACP + CO2  (cytoplasm)
   Genes: g.23348.CDS.489 and g.23348.CDS.888
   MetaNetX MNXR83172

124. 3-oxoacyl-[acyl-carrier-protein] reductase (n-C4:0), EC 1.1.1.100
   Acetoacetyl-ACP + H+ + NADPH ⇌ (3R)-3-Hydroxyacyl-[acyl-carrier protein] + NADP+  (cytoplasm)
   Genes: g.23348.CDS.2570 or g.23348.CDS.3023 or g.23348.CDS.110 or g.23348.CDS.778 or g.23348.CDS.256 or g.23348.CDS.2195 or g.23348.CDS.1868
   MetaNetX MNXR74285